# Coenzyme metabolism > tetrapyrrole biosynthesis > siroheme biosynthesis > uroporphyrinogen III methyltransferase

Organism: Cucumis sativus
Source: MapMan bin assignment (MapMan store resource 536)

Genes assigned to this bin (1):
- csav3_7g031380

Identifier: 7.12.3.1
Parent bin: Coenzyme metabolism > tetrapyrrole biosynthesis > siroheme biosynthesis
